Organism: Musa acuminata
Source: MapMan bin assignment (PLAZA 5.0)

Genes assigned to this bin (2):
- Ma06_g31610
- Ma06_g24210

MapMan bin: Protein modification > targeting peptide maturation > plastid > plastidial protease (EGY)
Identifier: 18.11.3.1
Parent bin: Protein modification > targeting peptide maturation > plastid
